Organism: Helianthus annuus
Source: MapMan bin assignment (PLAZA 5.0)

Genes assigned to this bin (1):
- HanXRQChr15g0491391

MapMan bin: RNA processing > RNA surveillance > exosome complex > EXO9 core complex > component CSL4
Identifier: 16.4.1.1.8
Parent bin: RNA processing > RNA surveillance > exosome complex > EXO9 core complex
